Tricarboxylic acid cycle in Actinomyces bowdenii

Class: Carbohydrate metabolism. Proteins placed by automatic annotation (unreviewed entries).

Sub-pathway: (S)-malate from fumarate
Step 1 of 1: fumarate hydratase (EC 4.2.1.2). Genes: fumC (EII10_00125, A0A3P1VAZ3)
  (S)-malate = fumarate + H2O [RHEA:12460]

Sub-pathway: isocitrate from oxaloacetate
Step 1 of 2: citrate synthase (unknown stereospecificity) (EC 2.3.3.16); citrate (Si)-synthase (EC 2.3.3.1). Genes: EII10_05815 (A0A3P1V850)
  oxaloacetate + acetyl-CoA + H2O = citrate + CoA + H(+) [RHEA:16845]
Step 2 of 2: aconitate hydratase (EC 4.2.1.3); 2-methylisocitrate dehydratase (EC 4.2.1.99). Genes: acnA (EII10_07695, A0A3P1V651)
  citrate = D-threo-isocitrate [RHEA:10336]
  (2S,3R)-3-hydroxybutane-1,2,3-tricarboxylate = 2-methyl-cis-aconitate + H2O [RHEA:17941]

Sub-pathway: succinyl-CoA from 2-oxoglutarate (dehydrogenase route)
Step 1 of 1: dihydrolipoyllysine-residue succinyltransferase (EC 2.3.1.61); oxoglutarate dehydrogenase (succinyl-transferring) (EC 1.2.4.2). Genes: EII10_02740 (A0A3P1V9M3)
  N(6)-[(R)-dihydrolipoyl]-L-lysyl-[protein] + succinyl-CoA = N(6)-[(R)-S(8)-succinyldihydrolipoyl]-L-lysyl-[protein] + CoA [RHEA:15213]
  N(6)-[(R)-lipoyl]-L-lysyl-[protein] + 2-oxoglutarate + H(+) = N(6)-[(R)-S(8)-succinyldihydrolipoyl]-L-lysyl-[protein] + CO2 [RHEA:12188]

Sub-pathway: succinate from succinyl-CoA (ligase route)
Step 1 of 1: succinate--CoA ligase (ADP-forming) (EC 6.2.1.5); succinate--CoA ligase (GDP-forming) (EC 6.2.1.4). Genes: sucD (EII10_02955, A0A3P1V855), sucC (EII10_02950, A0A3P1V8B6)
  succinate + ATP + CoA = succinyl-CoA + ADP + phosphate [RHEA:17661]
  GTP + succinate + CoA = succinyl-CoA + GDP + phosphate [RHEA:22120]
